A KEGG organism pathway
Organism: Oryza sativa japonica (Japanese rice) (Eukaryotes > Plants > Monocots > Grass family)
The steps and any description are KEGG's general ones. This genome's genes are matched to them by orthology.

[Interactions and regulation (reference wiring, genes placed by orthology)]
- The complex of phyB + APG/4327916 [PIF3] induces expression of CCA1.
- CCA1 represses expression of OsJ_07546 and 107277483 [TCP21] group (107277483 [TCP21], 4330080 [TCP21], 4336452 [TCP21], 9272106 [TCP21]).
- OsJ_07546 inhibits 107277483 [TCP21] group.
- OsJ_07546 represses expression of GI.
- APG/4327916 [PIF3] binds phyB.
- Ef7/4327931 [ELF3] inhibits phyB.
- phyB changes state to phyB.
- OsPRR73/DTH7 represses expression of CCA1.
- OsJ_30112/4349831 [PRR5] represses expression of CCA1.
- B1377B10.8 changes state to B1377B10.8.
- APG/4327916 [PIF3] binds B1377B10.8.
- 4329738 [CRY1]/4336008 [CRY1]/9270575 [CRY2] inhibits the complex of 107279948 [RFWD2]/4330868 [RFWD2] + Ef7/4327931 [ELF3] and the complex of 107279948 [RFWD2]/4330868 [RFWD2] + 4339663 [SPA1_2]/4324727 [SPA3_4].
- The complex of 107279948 [RFWD2]/4330868 [RFWD2] + 4339663 [SPA1_2]/4324727 [SPA3_4] inhibits 4328662 [HY5]/9268301 [HY5] by ubiquitination.
- The complex of 107279948 [RFWD2]/4330868 [RFWD2] + Ef7/4327931 [ELF3] inhibits GI by ubiquitination.
- GI activates the complex of 4350698 [FKF1] + GI and the complex of OsJ_22473/4328313 [ZTL] + GI.
- The complex of OsJ_22473/4328313 [ZTL] + GI inhibits OsJ_07546 by ubiquitination.

[Genes]
- phyB (4332623): phytochrome [K12121]
- B1377B10.8 (4333930): phytochrome [K12120]
- 4327916: transcription factor PHYTOCHROME INTERACTING FACTOR-LIKE 15-like isoform X2 [K12126]
- APG (4337752): transcription factor APG [K12126]
- 4327931: ELF3-like protein 2 [K12125]
- Ef7 (4340087): protein HEADING DATE 3B [K12125]
- OsPRR73 (4332464): two-component response regulator-like PRR73 isoform 2 [K12129]
- DTH7 (4344399): two-component response regulator-like PRR37 isoform X1 [K12129]
- OsJ_30112 (4347674): two-component response regulator-like PRR95 [K12130]
- 4349831: two-component response regulator-like PRR95 [K12130]
- CCA1 (4344703): protein CCA1 [K12133]
- 4332003: casein kinase II subunit alpha-2-like [K03097; EC 2.7.11.1]
- 4334206: casein kinase II subunit alpha-2-like [K03097; EC 2.7.11.1]
- 4342248: casein kinase II subunit alpha-2-like [K03097; EC 2.7.11.1]
- 4343287: putative casein kinase II subunit beta-4 isoform X1 [K03115]
- 4349414: putative casein kinase II subunit beta-4 isoform 1 [K03115]
- 107277483: transcription factor TCP21 [K16221]
- 4330080: transcription factor TCP7 [K16221]
- 4336452: transcription factor TCP21 [K16221]
- 9272106: transcription factor TCP7 [K16221]
- OsJ_07546 (4330000): two-component response regulator-like PRR1 [K12127]
- 4328313: putative adagio-like protein 2 [K12115]
- OsJ_22473 (4341923): adagio-like protein 1 [K12115]
- GI (4325329): protein GIGANTEA isoform X1 [K12124]
- CHS2 (4342725): chalcone synthase 2 [K00660; EC 2.3.1.74]
- CHS (4350636): chalcone synthase 1 [K00660; EC 2.3.1.74]
- 4329738: cryptochrome-1 isoform X1 [K12118]
- 4336008: cryptochrome-1 isoform X1 [K12118]
- 9270575: cryptochrome-1 isoform X1 [K12119]
- 107279948: WD repeat-containing protein RUP2 [K10143; EC 2.3.2.27]
- 4330868: E3 ubiquitin-protein ligase COP1 [K10143; EC 2.3.2.27]
- 4350698: adagio-like protein 3 [K12116]
- 107276111: protein RICE FLOWERINGUS T 1-like [K16223]
- 107276195: protein VERNALIZATION 3 [K16223]
- 107276210: protein TWIN SISTER of FT [K16223]
- 107280190: protein VERNALIZATION 3-like [K16223]
- 4324585: protein FLOWERINGUS T 1 [K16223]
- 4336228: protein FLOWERINGUS T [K16223]
- FTL3 (4340184): protein RICE FLOWERING LOCUS T 1 [K16223]
- Hd3a (4340185): protein HEADING DATE 3A [K16223]
- 4341272: protein FLOWERINGUS T isoform X1 [K16223]
- 9268282: protein FLOWERINGUS T isoform X2 [K16223]
- 9271430: protein FLOWERINGUS T 1 isoform X2 [K16223]
- 4339663: protein SUPPRESSOR OF PHYA-105 1 [K16240]
- 4324727: protein SPA1-RELATED 4 isoform X1 [K26557]
- 4328662: transcription factor HY5 [K16241]
- 9268301: transcription factor HY5 [K16241]

Name of this pathway: Circadian rhythm - plant - Oryza sativa japonica (Japanese rice)
KEGG pathway osa04712
Class: Organismal Systems > Environmental adaptation

The circadian system is an endogenous rhythm with the period of about 24 hours to provide temporal organization of biological activity. In Arabidopsis the circadian oscillator at the core of this system is composed of the interlocked feedback loop formed by the major transcriptional factors CCA1 (circadian clock associated), LHY (late elongated hypocotyl) and TOC1 (timing of cab), a pseudo response regulator (PRR). The morning-expressed CCA1/LHY Myb transcription factors suppress TOC1 expression by binding to its promoter. Moreover, CCA1/LHY activates the expression of PRR7/9 in the morning and then PRR7/9 repress the transcription of CCA1/LHY during the rest of the day. By contrast, the evening-expressed TOC1 activates the expression of CCA1/LHY.

[Related pathways]
- Photosynthesis - antenna proteins

[References]
- McWatters HG et al. Picking out parallels: plant circadian clocks in context. Philos Trans R Soc Lond B Biol Sci 356:1735-43 (2001) doi:10.1098/rstb.2001.0936
- Yanovsky MJ and Kay SA. Signaling networks in the plant circadian system. Curr Opin Plant Biol 4:429-35 (2001) doi:10.1016/S1369-5266(00)00196-5
- Kim L et al. Light-induced nuclear import of phytochrome-A:GFP fusion proteins is differentially regulated in transgenic tobacco and Arabidopsis. Plant J 22:125-33 (2000) doi:10.1046/j.1365-313x.2000.00729.x
- Sakamoto K and Nagatani A. Nuclear localization activity of phytochrome B. Plant J 10:859-68 (1996) PMID:8953247
- Liu XL et al. ELF3 encodes a circadian clock-regulated nuclear protein that functions in an Arabidopsis PHYB signal transduction pathway. Plant Cell 13:1293-304 (2001) doi:10.1105/TPC.000475
- Zhu Y et al. Phytochrome B binds with greater apparent affinity than phytochrome A to the basic helix-loop-helix factor PIF3 in a reaction requiring the PAS domain of PIF3. Proc Natl Acad Sci U S A 97:13419-24 (2000) doi:10.1073/pnas.230433797
- Ni M et al. PIF3, a phytochrome-interacting factor necessary for normal photoinduced signal transduction, is a novel basic helix-loop-helix protein. Cell 95:657-67 (1998) PMID:9845368
- Toth R et al. Circadian clock-regulated expression of phytochrome and cryptochrome genes in Arabidopsis. Plant Physiol 127:1607-16 (2001) doi:10.1104/pp.900010
- Schultz TF et al. A role for LKP2 in the circadian clock of Arabidopsis. Plant Cell 13:2659-70 (2001) doi:10.1105/tpc.010332
- Jarillo JA et al. An Arabidopsis circadian clock component interacts with both CRY1 and phyB. Nature 410:487-90 (2001) doi:10.1038/35068589
- Matsushika A et al. The APRR1/TOC1 quintet implicated in circadian rhythms of Arabidopsis thaliana: II. Characterization with CCA1-overexpressing plants. Plant Cell Physiol 43:118-22 (2002) doi:10.1093/pcp/pcf006
- Sugano S et al. The protein kinase CK2 is involved in regulation of circadian rhythms in Arabidopsis. Proc Natl Acad Sci U S A 96:12362-6 (1999) doi:10.1073/pnas.96.22.12362
- Mas P et al. Functional interaction of phytochrome B and cryptochrome 2. Nature 408:207-11 (2000) doi:10.1038/35041583
- Ahmad M et al. The CRY1 blue light photoreceptor of Arabidopsis interacts with phytochrome A in vitro. Mol Cell 1:939-48 (1998) PMID:9651577
- Alabadi D et al. Reciprocal regulation between TOC1 and LHY/CCA1 within the Arabidopsis circadian clock. Science 293:880-3 (2001) doi:10.1126/science.1061320
- Borevitz JO et al. Activation tagging identifies a conserved MYB regulator of phenylpropanoid biosynthesis. Plant Cell 12:2383-2394 (2000) doi:10.1105/tpc.12.12.2383
- Murakami-Kojima M et al. The APRR3 component of the clock-associated APRR1/TOC1 quintet is phosphorylated by a novel protein kinase belonging to the WNK family, the gene for which is also transcribed rhythmically in Arabidopsis thaliana. Plant Cell Physiol 43:675-83 (2002) doi:10.1093/pcp/pcf084
- Pan Y et al. Cytochrome P450 monooxygenases as reporters for circadian-regulated pathways. Plant Physiol 150:858-78 (2009) doi:10.1104/pp.108.130757
- Harmer SL et al. Orchestrated transcription of key pathways in Arabidopsis by the circadian clock. Science 290:2110-3 (2000) doi:10.1126/science.290.5499.2110
- Mouradov A et al. Control of flowering time: interacting pathways as a basis for diversity. Plant Cell 14 Suppl:S111-30 (2002) doi:10.1105/tpc.001362
- Chen M et al. Light signal transduction in higher plants. Annu Rev Genet 38:87-117 (2004) doi:10.1146/annurev.genet.38.072902.092259
- Mas P. Circadian clock signaling in Arabidopsis thaliana: from gene expression to physiology and development. Int J Dev Biol 49:491-500 (2005) doi:10.1387/ijdb.041968pm
- Jiao Y et al. Light-regulated transcriptional networks in higher plants. Nat Rev Genet 8:217-30 (2007) doi:10.1038/nrg2049
- Turck F et al. Regulation and identity of florigen: FLOWERING LOCUS T moves center stage. Annu Rev Plant Biol 59:573-94 (2008) doi:10.1146/annurev.arplant.59.032607.092755
- Imaizumi T. Arabidopsis circadian clock and photoperiodism: time to think about location. Curr Opin Plant Biol 13:83-9 (2010) doi:10.1016/j.pbi.2009.09.007
- McClung CR. A modern circadian clock in the common angiosperm ancestor of monocots and eudicots. BMC Biol 8:55 (2010) doi:10.1186/1741-7007-8-55
- Doherty CJ and Kay SA. Circadian control of global gene expression patterns. Annu Rev Genet 44:419-44 (2010) doi:10.1146/annurev-genet-102209-163432
- McClung CR and Gutierrez RA. Network news: prime time for systems biology of the plant circadian clock. Curr Opin Genet Dev 20:588-98 (2010) doi:10.1016/j.gde.2010.08.010
- Lu SX et al. CCA1 and ELF3 Interact in the control of hypocotyl length and flowering time in Arabidopsis. Plant Physiol 158:1079-88 (2012) doi:10.1104/pp.111.189670
- Lau OS and Deng XW. The photomorphogenic repressors COP1 and DET1: 20 years later. Trends Plant Sci 17:584-93 (2012) doi:10.1016/j.tplants.2012.05.004
